Organism: Rattus norvegicus (translated from human by orthology)

Regulation collected from pathway and interaction resources:
A0A0G2JSI8 regulates transcription of [this gene product] [HTRIdb; PMID 20610535]
Binding partners, no direction known: A6HJG6 [HPRD, SPIKE; PMID 16169070]

Target: Tmem39b
Identifier: A0A8I5ZXA8